Base excision repair - Pseudarthrobacter sulfonivorans
KEGG pathway psul03410
Organism: Pseudarthrobacter sulfonivorans (Prokaryotes > Bacteria > Actinomycetota > Pseudarthrobacter)
Derived from the reference map by orthology, which does not show that the pathway is active here.
Class: Genetic Information Processing > Replication and repair

Genes:
  AU252_14450: endonuclease III [K10773; EC 3.2.2.-, 4.2.99.18]
  AU252_06285: uracil-DNA glycosylase [K03648; EC 3.2.2.27]
  AU252_08730: Fe-S cluster assembly protein HesB [K03575; EC 3.2.2.31]
  AU252_02850: 3-methyladenine DNA glycosylase [K03652; EC 3.2.2.21]
  AU252_02670: DNA lyase [K10563; EC 3.2.2.23, 4.2.99.18]
  AU252_19320: formamidopyrimidine-DNA glycosylase [K10563; EC 3.2.2.23, 4.2.99.18]
  AU252_06990: DNA glycosylase [K05522; EC 3.2.2.-, 4.2.99.18]
  AU252_19930: formamidopyrimidine-DNA glycosylase [K05522; EC 3.2.2.-, 4.2.99.18]
  AU252_02855: 3-methyladenine DNA glycosylase [K13529; EC 3.2.2.21]
  AU252_10250: 3-methyladenine DNA glycosylase [K01246; EC 3.2.2.20]
  AU252_07820: exodeoxyribonuclease III [K01142; EC 3.1.11.2]
  AU252_04505: exodeoxyribonuclease III [K01142; EC 3.1.11.2]
  AU252_22140: DNA polymerase I [K02335; EC 2.7.7.7]
  AU252_03755: DNA ligase (NAD(+)) LigA [K01972; EC 6.5.1.2]
